# Styrene degradation - Polaromonas naphthalenivorans
KEGG pathway pna00643
Organism: Polaromonas naphthalenivorans (Prokaryotes > Bacteria > Betaproteobacteria > Polaromonas)
Genes are placed on KEGG's reference pathway by orthology. The organism may not use every step.
Class: Metabolism > Xenobiotics biodegradation and metabolism

Reactions:
* 4-Maleylacetoacetate <=> 4-Fumarylacetoacetate (R03181, EC 5.2.1.2). Catalysed by maleylacetoacetate isomerase: Pnap_2452, Pnap_2807.
* 4-Fumarylacetoacetate => Fumarate + Acetoacetate. Acetoacetate + Fumarate <=> 4-Fumarylacetoacetate + H2O (R01364, EC 3.7.1.2). Catalysed by fumarylacetoacetase: Pnap_1118; fumarylacetoacetate (FAA) hydrolase: Pnap_0302.
* Lactoyl-CoA => (S)-Lactate. Lactoyl-CoA + Acetate <=> (S)-Lactate + Acetyl-CoA (R05508, EC 2.8.3.1). Catalysed by propionate CoA-transferase: Pnap_2700.
* Acrylamide => Acrylic acid. Acrylic acid + Ammonia <=> Acrylamide + H2O (R05551, EC 3.5.1.4). Catalysed by amidase: Pnap_4617.
* 2-Phenylacetamide => Phenylacetic acid. 2-Phenylacetamide + H2O <=> Phenylacetic acid + Ammonia (R02540, EC 3.5.1.4). Catalysed by amidase: Pnap_4617.
* Phenylacetonitrile => Phenylacetic acid. Phenylacetonitrile + 2 H2O <=> Phenylacetic acid + Ammonia (R07855, EC 3.5.5.1). Catalysed by nitrilase: Pnap_2104, Pnap_4743.
